# Nicotinate and nicotinamide metabolism - Rhodophyticola porphyridii
KEGG pathway rpoh00760
Organism: Rhodophyticola porphyridii (Prokaryotes > Bacteria > Alphaproteobacteria > Rhodophyticola)
Genes are placed on KEGG's reference pathway by orthology. The organism may not use every step.
Only part of this genome's gene assignments is listed here.
Class: Metabolism > Metabolism of cofactors and vitamins

Reactions
Nicotinate D-ribonucleotide <=> Nicotinate. Nicotinate D-ribonucleotide + Diphosphate + ADP + Orthophosphate <=> Nicotinate + 5-Phospho-alpha-D-ribose 1-diphosphate + ATP + H2O + H+ (R01724, EC 6.3.4.21). Catalysed by nicotinate phosphoribosyltransferase: pncB (ABWH90_18420).
Nicotinate D-ribonucleotide => Nicotinate D-ribonucleoside. Nicotinate D-ribonucleotide + H2O <=> Nicotinate D-ribonucleoside + Orthophosphate (R03346, EC 3.1.3.5). Catalysed by 5'/3'-nucleotidase: surE (ABWH90_02115).
Nicotinate D-ribonucleoside <=> Nicotinate. Nicotinate D-ribonucleoside + Orthophosphate <=> Nicotinate + alpha-D-Ribose 1-phosphate + H+ (R02295, EC 2.4.2.1). Catalysed by purine-nucleoside phosphorylase: deoD (ABWH90_12985).
Deamino-NAD+ => Nicotinate D-ribonucleotide. Deamino-NAD+ + H2O <=> AMP + Nicotinate D-ribonucleotide (R03004, EC 3.6.1.22, 3.6.1.9). Catalysed by NAD+ diphosphatase: nudC (ABWH90_00310); nucleoside triphosphate diphosphatase: mazG (ABWH90_06985).
Nicotinamide => Nicotinate. Nicotinamide + H2O <=> Nicotinate + Ammonia (R01268, EC 3.5.1.19). Catalysed by nicotinamidase/pyrazinamidase: pncA (ABWH90_18425).
NAD+ => Nicotinamide D-ribonucleotide. NAD+ + H2O <=> AMP + Nicotinamide D-ribonucleotide (R00103, EC 3.6.1.22, 3.6.1.9). Catalysed by NAD+ diphosphatase: nudC; nucleoside triphosphate diphosphatase: mazG.
Nicotinamide D-ribonucleotide => Nicotinamide-beta-riboside. Nicotinamide D-ribonucleotide + H2O <=> Nicotinamide-beta-riboside + Orthophosphate (R02323, EC 3.1.3.5). Catalysed by 5'/3'-nucleotidase: surE.
Nicotinamide-beta-riboside <=> Nicotinamide. Nicotinamide-beta-riboside + Orthophosphate <=> Nicotinamide + alpha-D-Ribose 1-phosphate (R02294, EC 2.4.2.1). Catalysed by purine-nucleoside phosphorylase: deoD.
